# Aminobenzoate degradation - Halorientalis sp. IM1011
KEGG pathway hali00627
Organism: Halorientalis sp. IM1011 (Prokaryotes > Archaea > Methanobacteriota > Halorientalis)
The steps and any description are KEGG's general ones. This genome's genes are matched to them by orthology.
Class: Metabolism > Xenobiotics biodegradation and metabolism

Reactions
* Benzoyl phosphate => Benzoate. Benzoyl phosphate + H2O <=> Benzoate + Orthophosphate (R01421, EC 3.6.1.7). Catalysed by acylphosphatase: BV210_16385.
* 4-Hydroxyphenylglyoxylate => 4-Hydroxybenzaldehyde. 4-Hydroxyphenylglyoxylate <=> 4-Hydroxybenzaldehyde + CO2 (R02672, EC 4.1.1.7). Catalysed by benzoylformate decarboxylase: BV210_16700.
* alpha-Oxo-benzeneacetic acid => Benzaldehyde. alpha-Oxo-benzeneacetic acid <=> Benzaldehyde + CO2 (R01764, EC 4.1.1.7). Catalysed by benzoylformate decarboxylase: BV210_16700.
* Benzamide => Benzoate. Benzamide + H2O <=> Benzoate + Ammonia (R05590, EC 3.5.1.4). Catalysed by amidase: BV210_03665.
